Vesicle trafficking
Lotus japonicus, MapMan bin assignment (PLAZA 5.0)

Identifier: 22
Child terms with annotated genes: Vesicle trafficking > ER export trafficking (46); Vesicle trafficking > Golgi-ER retrograde trafficking (37); Vesicle trafficking > post-Golgi trafficking (307); Vesicle trafficking > endocytic trafficking (72); Vesicle trafficking > exocytic trafficking (54)

Vesicle trafficking > ER export trafficking (46):
- Lj3g0007867
- Lj1g0009477
- Lj2g0016923
- Lj3g0011594
- Lj6g0014312
- Lj1g0023737
- Lj6g0021119
- Lj6g0018597
- Lj1g0003335
- Lj1g0025297
- Lj5g0012226
- Lj2g0020569
- Lj1g0004416
- Lj5g0003236
- Lj1g0019437
- Lj6g0023669
- Lj1g0002433
- Lj2g0013973
- Lj4g0008526
- Lj6g0014271
- Lj5g0010526
- Lj3g0003008
- Lj4g0020557
- Lj1g0002192
- LjContig00095g0022524
- Lj2g0025202
- Lj4g0006806
- LjContig00016g0007772
- LjContig00272g0015655
- Lj4g0016267
- Lj5g0021756
- Lj6g0023555
- Lj1g0003796
- Lj6g0023763
- Lj4g0025624
- LjContig00081g0015069
- Lj4g0026372
- Lj6g0004476
- Lj6g0021970
- Lj2g0003205
- Lj5g0013841
- Lj4g0016181
- Lj2g0009261
- Lj3g0027602
- Lj2g0019854
- Lj2g0010444

Vesicle trafficking > Golgi-ER retrograde trafficking (37):
Lj1g0003347, Lj1g0007970, Lj1g0012514, Lj1g0015053, Lj1g0022658, Lj1g0025455, Lj2g0027044, Lj2g0028157, Lj3g0000405, Lj3g0001988, Lj3g0004511, Lj3g0008227, Lj3g0014640, Lj3g0014972, Lj3g0016240, Lj3g0017633, Lj3g0017739, Lj3g0022156, Lj3g0027149, Lj4g0011723, Lj4g0012876, Lj4g0018719, Lj4g0019451, Lj4g0026522, Lj4g0027638,
Lj4g0027878, Lj5g0007499, Lj5g0010599, Lj5g0018242, Lj5g0021899, Lj5g0026855, Lj6g0001258, Lj6g0003806, Lj6g0019675, Lj6g0020585, LjContig00029g0002265, LjContig00049g0014840

Vesicle trafficking > post-Golgi trafficking (307):
Lj1g0000064, Lj1g0000608, Lj1g0000615, Lj1g0000655, Lj1g0001402, Lj1g0001952, Lj1g0003588, Lj1g0003590, Lj1g0003950, Lj1g0004258, Lj1g0004796, Lj1g0005385, Lj1g0005489, Lj1g0006269, Lj1g0007093, Lj1g0007140, Lj1g0008196, Lj1g0008302, Lj1g0009033, Lj1g0009159, Lj1g0009688, Lj1g0009774, Lj1g0010260, Lj1g0010281, Lj1g0011004,
Lj1g0011228, Lj1g0012009, Lj1g0012032, Lj1g0012117, Lj1g0012266, Lj1g0012423, Lj1g0012670, Lj1g0012854, Lj1g0014054, Lj1g0014876, Lj1g0014934, Lj1g0015104, Lj1g0015322, Lj1g0015849, Lj1g0015899, Lj1g0016074, Lj1g0016420, Lj1g0016671, Lj1g0018154, Lj1g0018321, Lj1g0018381, Lj1g0018894, Lj1g0019249, Lj1g0021348, Lj1g0023489,
Lj1g0024019, Lj1g0025059, Lj1g0025718, Lj1g0025812, Lj1g0026129, Lj1g0026520, Lj1g0027410, Lj1g0027558, Lj2g0000281, Lj2g0001582, Lj2g0001606, Lj2g0003265, Lj2g0004784, Lj2g0005685, Lj2g0005835, Lj2g0006103, Lj2g0006132, Lj2g0008891, Lj2g0009740, Lj2g0009909, Lj2g0009980, Lj2g0010189, Lj2g0010400, Lj2g0010421, Lj2g0013536,
Lj2g0014174, Lj2g0014691, Lj2g0015127, Lj2g0016475, Lj2g0016887, Lj2g0017665, Lj2g0017902, Lj2g0020151, Lj2g0020807, Lj2g0022086, Lj2g0023524, Lj2g0023864, Lj2g0024517, Lj2g0024909, Lj2g0026552, Lj2g0026665, Lj2g0026862, Lj2g0027234, Lj3g0000009, Lj3g0000080, Lj3g0000602, Lj3g0000701, Lj3g0000902, Lj3g0001058, Lj3g0001784,
Lj3g0001838, Lj3g0001987, Lj3g0003229, Lj3g0003932, Lj3g0004057, Lj3g0004222, Lj3g0004290, Lj3g0004333, Lj3g0004396, Lj3g0005152, Lj3g0005459, Lj3g0005758, Lj3g0005959, Lj3g0006119, Lj3g0006543, Lj3g0007348, Lj3g0007666, Lj3g0007955, Lj3g0008234, Lj3g0009081, Lj3g0009371, Lj3g0009737, Lj3g0010287, Lj3g0010315, Lj3g0010330,
Lj3g0012699, Lj3g0012728, Lj3g0015245, Lj3g0015527, Lj3g0015727, Lj3g0016165, Lj3g0016179, Lj3g0016603, Lj3g0016841, Lj3g0017135, Lj3g0017587, Lj3g0018788, Lj3g0020222, Lj3g0020332, Lj3g0020450, Lj3g0020816, Lj3g0021427, Lj3g0021585, Lj3g0021836, Lj3g0021930, Lj3g0022998, Lj3g0023195, Lj3g0025144, Lj3g0025289, Lj3g0025391,
Lj3g0026116, Lj3g0026386, Lj3g0027134, Lj4g0000798, Lj4g0000869, Lj4g0001106, Lj4g0001871, Lj4g0001893, Lj4g0002190, Lj4g0002653, Lj4g0002993, Lj4g0003152, Lj4g0003507, Lj4g0003913, Lj4g0004353, Lj4g0004642, Lj4g0004931, Lj4g0005107, Lj4g0005244, Lj4g0006741, Lj4g0006949, Lj4g0008783, Lj4g0009555, Lj4g0009625, Lj4g0010011,
Lj4g0010445, Lj4g0010872, Lj4g0011156, Lj4g0012636, Lj4g0012719, Lj4g0013089, Lj4g0013239, Lj4g0013250, Lj4g0013823, Lj4g0015238, Lj4g0015266, Lj4g0015326, Lj4g0016034, Lj4g0016900, Lj4g0017239, Lj4g0017678, Lj4g0017857, Lj4g0017945, Lj4g0019276, Lj4g0019846, Lj4g0020597, Lj4g0020818, Lj4g0021299, Lj4g0022235, Lj4g0022564,
Lj4g0022684, Lj4g0023566, Lj4g0023696, Lj4g0024126, Lj4g0024151, Lj4g0025106, Lj4g0025474, Lj4g0026003, Lj4g0026282, Lj4g0026409, Lj4g0027332, Lj4g0027710, Lj5g0002353, Lj5g0002372, Lj5g0003940, Lj5g0004494, Lj5g0007204, Lj5g0007296, Lj5g0007561, Lj5g0007708, Lj5g0009537, Lj5g0009543, Lj5g0010565, Lj5g0011462, Lj5g0011978,
Lj5g0012923, Lj5g0013282, Lj5g0013347, Lj5g0013653, Lj5g0014910, Lj5g0015197, Lj5g0015647, Lj5g0015726, Lj5g0018160, Lj5g0018304, Lj5g0019116, Lj5g0019259, Lj5g0020927, Lj5g0022357, Lj5g0022612, Lj5g0024475, Lj5g0024608, Lj5g0025575, Lj5g0025768, Lj5g0027584, Lj5g0027747, Lj6g0000680, Lj6g0002128, Lj6g0003168, Lj6g0004133,
Lj6g0004300, Lj6g0005290, Lj6g0007266, Lj6g0007940, Lj6g0008527, Lj6g0008612, Lj6g0008759, Lj6g0009036, Lj6g0009448, Lj6g0009605, Lj6g0010613, Lj6g0010661, Lj6g0011356, Lj6g0011501, Lj6g0013068, Lj6g0014906, Lj6g0015999, Lj6g0016491, Lj6g0016595, Lj6g0017339, Lj6g0017594, Lj6g0017937, Lj6g0018647, Lj6g0019280, Lj6g0020016,
Lj6g0021217, Lj6g0022252, Lj6g0022641, Lj6g0024154, Lj6g0024406, Lj6g0024468, Lj6g0025430, Lj6g0026403, Lj6g0026443, Lj6g0027287, LjContig00081g0006770, LjContig00081g0008818, LjContig00081g0016688, LjContig00081g0024847, LjContig00102g0021759, LjContig00141g0001737, LjContig00141g0003376, LjContig00141g0007952, LjContig00141g0027204, LjContig00141g0027574, LjContig00222g0019841, LjContig00272g0021698, LjContig00272g0022132, LjContig00357g0009242, LjContig00357g0010800,
LjContig00357g0015767, LjContig00357g0020435, LjContig00357g0026504, LjContig00408g0002388, LjContig00448g0016984, LjContig00564g0005993, LjContig00564g0009090

Vesicle trafficking > endocytic trafficking (72):
Lj1g0000410, Lj1g0001142, Lj1g0003320, Lj1g0003634, Lj1g0004585, Lj1g0005637, Lj1g0007262, Lj1g0011246, Lj1g0017908, Lj1g0020785, Lj1g0021643, Lj1g0024696, Lj1g0025327, Lj1g0027647, Lj1g0027813, Lj2g0001824, Lj2g0002086, Lj2g0008373, Lj2g0009923, Lj2g0010503, Lj2g0013880, Lj2g0017100, Lj2g0017706, Lj2g0021996, Lj2g0024960,
Lj2g0027212, Lj3g0001749, Lj3g0005582, Lj3g0009274, Lj3g0010233, Lj3g0011566, Lj3g0015520, Lj3g0016494, Lj3g0018056, Lj3g0019874, Lj3g0019914, Lj3g0021639, Lj3g0021902, Lj3g0023167, Lj3g0026692, Lj4g0006060, Lj4g0007028, Lj4g0009476, Lj4g0009594, Lj4g0011662, Lj4g0017128, Lj4g0017724, Lj4g0018115, Lj4g0020511, Lj4g0024053,
Lj4g0024469, Lj4g0026130, Lj4g0027914, Lj5g0005985, Lj5g0011385, Lj5g0023508, Lj5g0023833, Lj5g0026419, Lj6g0000163, Lj6g0000714, Lj6g0004180, Lj6g0015235, Lj6g0015271, Lj6g0016283, Lj6g0016495, Lj6g0028194, LjContig00141g0002850, LjContig00141g0012114, LjContig00222g0003349, LjContig00272g0009776, LjContig00272g0024463, LjContig00357g0027519

Vesicle trafficking > exocytic trafficking (54):
- Lj5g0020462
- Lj5g0011168
- Lj2g0003746
- Lj3g0005975
- Lj1g0027709
- Lj2g0001582
- Lj2g0022375
- Lj5g0027753
- Lj1g0022131
- Lj6g0000396
- Lj4g0023754
- Lj3g0009129
- Lj1g0010440
- Lj2g0010053
- Lj5g0003890
- LjContig00141g0005562
- Lj5g0025190
- LjContig00141g0023181
- Lj1g0020883
- Lj4g0010079
- LjContig00141g0019613
- Lj5g0004981
- LjContig00141g0001664
- Lj3g0013502
- Lj1g0025409
- Lj1g0024211
- LjContig00470g0006858
- Lj4g0005231
- Lj4g0007480
- Lj1g0002101
- LjContig00141g0009256
- Lj2g0012743
- Lj3g0018556
- Lj6g0025977
- Lj4g0019362
- Lj2g0012559
- Lj5g0007913
- Lj5g0010537
- Lj4g0022126
- Lj5g0017467
- Lj3g0023732
- Lj3g0015311
- LjContig00141g0015443
- Lj5g0027441
- Lj5g0000763
- Lj4g0006726
- Lj1g0020443
- Lj1g0010880
- Lj3g0016826
- Lj1g0013875
- Lj4g0001488
- Lj5g0026100
- Lj2g0027040
- Lj3g0014970
